Pyridoxal 5'-phosphate salvage in Ictidomys tridecemlineatus

Class: Cofactor metabolism. Proteins placed by automatic annotation (unreviewed entries).

Sub-pathway: pyridoxal 5'-phosphate from pyridoxal
Step 1 of 1: pyridoxal kinase (EC 2.7.1.35). Genes: Pdxk (A0A287CUW3)
  pyridoxal + ATP = pyridoxal 5'-phosphate + ADP + H(+) [RHEA:10224]
  pyridoxamine + ATP = pyridoxamine 5'-phosphate + ADP + H(+) [RHEA:25104]
  pyridoxine + ATP = pyridoxine 5'-phosphate + ADP + H(+) [RHEA:25108]
Step 1 of 1: pyridoxal kinase (EC 2.7.1.35). Genes: Pdxk (I3M996)
  pyridoxal + ATP = pyridoxal 5'-phosphate + ADP + H(+) [RHEA:10224]
  pyridoxine + ATP = pyridoxine 5'-phosphate + ADP + H(+) [RHEA:25108]
  pyridoxamine + ATP = pyridoxamine 5'-phosphate + ADP + H(+) [RHEA:25104]

Sub-pathway: pyridoxal 5'-phosphate from pyridoxine 5'-phosphate
Step 1 of 1: pyridoxal 5'-phosphate synthase (EC 1.4.3.5). Genes: Pnpo (I3M7G5)
  pyridoxine 5'-phosphate + O2 = pyridoxal 5'-phosphate + H2O2 [RHEA:15149]
  pyridoxamine 5'-phosphate + O2 + H2O = pyridoxal 5'-phosphate + H2O2 + NH4(+) [RHEA:15817]
